EMBL GEMs Acetobacter orientalis 21F 2: Folate Metabolism
Organism: Acetobacter orientalis 21F 2
11 reactions and 8 genes.
The model file names no subsystems; reactions are grouped by the subsystem or pathway that their identifiers have in BiGG, VMH, KEGG or MetaCyc, so a group may be only a fragment of its pathway.

- Glycolaldehyde + H2O + Nicotinamide adenine dinucleotide => Glycolate + 2 H+ + Nicotinamide adenine dinucleotide - reduced in the cytosol. Glycolaldehyde dehydrogenase (EC 1.2.1.21), encoded by WP_048840885.1.
- ATP + 2 Amino 4 hydroxy 6 hydroxymethyl 7 8 dihydropteridine => AMP + H+ + 2 Amino 4 hydroxy 6 hydroxymethyl 7 8 dihydropteridine diphosphate in the cytosol. 2-amino-4-hydroxy-6-hydroxymethyldihydropteridine diphosphokinase, encoded by WP_084594375.1.
- 4-Aminobenzoate + 2 Amino 4 hydroxy 6 hydroxymethyl 7 8 dihydropteridine diphosphate => Dihydropteroate + Diphosphate in the cytosol. Dihydropteroate synthase (EC 2.5.1.15), encoded by WP_048840772.1 or WP_084594375.1.
- 5,10-Methylenetetrahydrofolate + Nicotinamide adenine dinucleotide phosphate <=> 5,10-Methenyltetrahydrofolate + Nicotinamide adenine dinucleotide phosphate - reduced in the cytosol. Methylenetetrahydrofolate dehydrogenase (NADP) (EC 1.5.1.5), encoded by WP_048840028.1.
- H2O + 5,10-Methenyltetrahydrofolate <=> 10-Formyltetrahydrofolate + H+ in the cytosol. Methenyltetrahydrofolate cyclohydrolase (EC 3.5.4.9), encoded by WP_048840028.1.
- 10-Formyltetrahydrofolate + H2O => Formate + H+ + 5,6,7,8-Tetrahydrofolate in the cytosol. Formyltetrahydrofolate deformylase (EC 3.5.1.10), encoded by purU [WP_048839791_1].
- H2O + 5,10-Methenyltetrahydrofolate => 5-Formyltetrahydrofolate + H+ in the cytosol. Tetrahydrofolate aminomethyltransferase (EC 2.1.2.10), encoded by glyA [WP_048840923_1].
- 5-Formyltetrahydrofolate + H+ => H2O + 5,10-Methenyltetrahydrofolate in the cytosol. Aminomethyltransferase (EC 2.1.2.10), encoded by WP_048840007.1.
- 5-Formyltetrahydrofolate + L-Glutamate + H+ => 5,6,7,8-Tetrahydrofolate + N-Formyl-L-glutamate in the cytosol. 5-Formyltetrahydrofolate (EC 2.1.2.5), no gene assigned.
- 2 H+ + 5,10-Methylenetetrahydrofolate + Nicotinamide adenine dinucleotide - reduced => 5-Methyltetrahydrofolate + Nicotinamide adenine dinucleotide in the cytosol. 5,10-methylenetetrahydrofolate reductase (NADH) (EC 1.5.1.20), encoded by WP_048841037.1.
- H+ + 5,10-Methylenetetrahydrofolate + Nicotinamide adenine dinucleotide - reduced => 5-Methyltetrahydrofolate + Nicotinamide adenine dinucleotide in the cytosol. 5,10-methylenetetrahydrofolate reductase (NADH) (EC 1.5.1.20), encoded by WP_048841037.1.

Genes: WP_048840772.1, WP_084594375.1, WP_048840007.1, purU, WP_048840885.1, WP_048840028.1, WP_048841037.1, glyA